One subsystem of EMBL GEMs Clostridium cellulosi, a genome-scale metabolic model of Clostridium cellulosi: 56 reactions and 56 genes.
The model file names no subsystems; reactions are grouped by the subsystem or pathway that their identifiers have in BiGG, VMH, KEGG or MetaCyc, so a group may be only a fragment of its pathway.

1. 2 Phosphoglycolate transport inout via proton symport
   H+ [extracellular space] + 2-Phosphoglycolate [extracellular space] <=> 2-Phosphoglycolate [cytosol] + H+ [cytosol]

2. 5 Methylthio D ribose transport inout via proton symport
   5-Methylthio-D-ribose [extracellular space] + H+ [extracellular space] <=> 5-Methylthio-D-ribose [cytosol] + H+ [cytosol]

3. L-arabinose transport via ABC system, EC 3.6.3.17
   ATP [cytosol] + H2O [cytosol] + L-Arabinose [extracellular space] => ADP [cytosol] + L-Arabinose [cytosol] + H+ [cytosol] + Phosphate [cytosol]
   Genes: WP_045085176.1 or (WP_034842013.1 and WP_034842014.1 and WP_045085986.1)

4. L-arabinose transport via proton symport
   L-Arabinose [extracellular space] + H+ [extracellular space] <=> L-Arabinose [cytosol] + H+ [cytosol]
   Genes: WP_045085848.1

5. Beta Alanine transport in via proton symport
   Beta-Alanine [extracellular space] + H+ [extracellular space] => Beta-Alanine [cytosol] + H+ [cytosol]
   Genes: WP_045085937.1

6. Calcium efflux  via ABC system, EC 3.6.3, 3.6.3.8
   ATP [cytosol] + Calcium [cytosol] + H2O [cytosol] => ADP [cytosol] + H+ [cytosol] + Phosphate [cytosol] + Calcium [extracellular space]
   Genes: WP_045085089.1

7. Cadmium transport out via ABC system, EC 3.6.3.46
   ATP [cytosol] + Cadmium [cytosol] + H2O [cytosol] => ADP [cytosol] + H+ [cytosol] + Phosphate [cytosol] + Cadmium [extracellular space]
   Genes: WP_045085712.1

8. Citrulline reversible transport via proton symport
   H+ [extracellular space] + L-Citrulline [extracellular space] <=> L-Citrulline [cytosol] + H+ [cytosol]

9. Cobalt transport via ABC system
   ATP [cytosol] + H2O [cytosol] + Co2+ [extracellular space] => ADP [cytosol] + Co2+ [cytosol] + H+ [cytosol] + Phosphate [cytosol]
   Genes: WP_034836807.1 and WP_045085640.1 and WP_045086010.1

10. Copper export via ATPase, EC 3.6.3.4
   ATP [cytosol] + Cu2+ [cytosol] + H2O [cytosol] => ADP [cytosol] + H+ [cytosol] + Phosphate [cytosol] + Cu2+ [extracellular space]
   Genes: WP_045085417.1

11. Cys Gly transport in via symport
   Cys-Gly [extracellular space] + H+ [extracellular space] => Cys-Gly [cytosol] + H+ [cytosol]

12. Cytidine transport in via proton symport
   Cytidine [extracellular space] + H+ [extracellular space] => Cytidine [cytosol] + H+ [cytosol]

13. D-alanine transport via proton symport
   D-Alanine [extracellular space] + H+ [extracellular space] <=> D-Alanine [cytosol] + H+ [cytosol]
   Genes: WP_084228932.1

14. Dodecanoate transport via proton symport
   Dodecanoate (n-C12:0) [periplasm] + H+ [periplasm] => Dodecanoate (n-C12:0) [cytosol] + H+ [cytosol]

15. D-serine transport via proton symport
   H+ [extracellular space] + D-Serine [extracellular space] <=> H+ [cytosol] + D-Serine [cytosol]
   Genes: WP_084228932.1

16. Iron (II) transport via ABC system
   ATP [cytosol] + H2O [cytosol] + Fe2+ [extracellular space] => ADP [cytosol] + Fe2+ [cytosol] + H+ [cytosol] + Phosphate [cytosol]
   Genes: WP_034837387.1 or WP_045085422.1 or (WP_045085276.1 and WP_052659825.1)

17. Folate transport via proton simport
   H+ [extracellular space] + Folate [extracellular space] <=> H+ [cytosol] + Folate [cytosol]

18. Galactitol transport via PEP:Pyr PTS
   Phosphoenolpyruvate [cytosol] + Galactitol [extracellular space] => Galactitol 1-phosphate [cytosol] + Pyruvate [cytosol]

19. D-glucose transport via ABC system, EC 3.6.3.17
   ATP [cytosol] + H2O [cytosol] + D-Glucose [extracellular space] => ADP [cytosol] + D-Glucose [cytosol] + H+ [cytosol] + Phosphate [cytosol]
   Genes: WP_034840336.1 and WP_034844212.1 and WP_045085851.1

20. D-gluconate transport via proton symport, reversible
   D-Gluconate [extracellular space] + H+ [extracellular space] <=> D-Gluconate [cytosol] + H+ [cytosol]

21. L-glutamine transport via ABC system, EC 3.6.3.21
   ATP [cytosol] + H2O [cytosol] + L-Glutamine [extracellular space] => ADP [cytosol] + L-Glutamine [cytosol] + H+ [cytosol] + Phosphate [cytosol]
   Genes: WP_034840820.1 and WP_034840823.1 and WP_045085408.1 and WP_084228712.1

22. Glucan transport via ATP transporter
   ATP [cytosol] + H2O [cytosol] + Beta-1,3/1,4-glucan (Barley, n=6, Glc beta1->3,4 Glc) [extracellular space] => ADP [cytosol] + H+ [cytosol] + Phosphate [cytosol] + Beta-1,3/1,4-glucan (Barley, n=6, Glc beta1->3,4 Glc) [cytosol]

23. Glucan transport via ATP transporter
   ATP [cytosol] + H2O [cytosol] + Beta-1,3/1,4-glucan (Barley, n=4, Glc beta1->3,4 Glc) [extracellular space] => ADP [cytosol] + H+ [cytosol] + Phosphate [cytosol] + Beta-1,3/1,4-glucan (Barley, n=4, Glc beta1->3,4 Glc) [cytosol]

24. Sn-Glycerol 3-phosphate transport via ABC system, EC 3.6.3.20
   ATP [cytosol] + H2O [cytosol] + Glycerol 3-phosphate [extracellular space] => ADP [cytosol] + Glycerol 3-phosphate [cytosol] + H+ [cytosol] + Phosphate [cytosol]
   Genes: (WP_034839275.1 and WP_045085402.1 and WP_045085851.1) or (WP_034837192.1 and WP_045085110.1 and WP_045085569.1 and WP_045085570.1)

25. Hexadecanoate transport via proton symport
   H+ [periplasm] + Hexadecanoate (n-C16:0) [periplasm] => H+ [cytosol] + Hexadecanoate (n-C16:0) [cytosol]
   Genes: WP_034841080.1

26. L histidine reversible transport via proton symport
   H+ [extracellular space] + L-Histidine [extracellular space] <=> H+ [cytosol] + L-Histidine [cytosol]
   Genes: WP_045085937.1

27. Indoleacetaldehyde transport  extracellular
   Indole 3 acetaldehyde [cytosol] <=> Indole 3 acetaldehyde [extracellular space]

28. Lactose transport via ABC system (import)
   ATP [cytosol] + H2O [cytosol] + Lactose [extracellular space] => ADP [cytosol] + H+ [cytosol] + Lactose [cytosol] + Phosphate [cytosol]
   Genes: WP_034837691.1 and WP_034843509.1 and WP_045085708.1

29. Laminoribiose transport via ABC-transporter
   ATP [cytosol] + H2O [cytosol] + Laminaribiose [extracellular space] => ADP [cytosol] + H+ [cytosol] + Phosphate [cytosol] + Laminaribiose [cytosol]

30. Maltose transport via ABC system, EC 3.6.3.19
   ATP [cytosol] + H2O [cytosol] + Maltose [extracellular space] => ADP [cytosol] + H+ [cytosol] + Maltose [cytosol] + Phosphate [cytosol]
   Genes: (WP_034837192.1 and WP_045085569.1 and WP_045085570.1) or (WP_034840336.1 and WP_034844212.1 and WP_045085851.1) or (WP_045085383.1 and WP_045085865.1 and WP_045085866.1) or (WP_034837192.1 and WP_045085110.1 and WP_045085569.1 and WP_045085570.1)

31. MALTHPabc
   ATP [cytosol] + H2O [cytosol] + Maltoheptaose [extracellular space] => ADP [cytosol] + H+ [cytosol] + Maltoheptaose [cytosol] + Phosphate [cytosol]
   Genes: WP_034840336.1 and WP_034844212.1 and WP_045085851.1

32. MAN1P transport inout via proton symport
   H+ [extracellular space] + D-Mannose 1-phosphate [extracellular space] <=> H+ [cytosol] + D-Mannose 1-phosphate [cytosol]

33. L-methionine transport via ABC system
   ATP [cytosol] + H2O [cytosol] + L-Methionine [extracellular space] => ADP [cytosol] + H+ [cytosol] + L-Methionine [cytosol] + Phosphate [cytosol]
   Genes: WP_034840829.1 and WP_034840832.1 and WP_034840835.1

34. Magnesium transport via ABC system, EC 3.6.3.2
   ATP [cytosol] + H2O [cytosol] + Magnesium [extracellular space] => ADP [cytosol] + H+ [cytosol] + Magnesium [cytosol] + Phosphate [cytosol]
   Genes: WP_084228918.1

35. Magnesium transport in/out via permease (no H+)
   Magnesium [extracellular space] => Magnesium [cytosol]
   Genes: WP_045085091.1

36. Manganese transport in via proton symport
   H+ [extracellular space] + Mn2+ [extracellular space] => H+ [cytosol] + Mn2+ [cytosol]
   Genes: WP_034842986.1 or WP_084228916.1

37. Nickel transport via ABC system, EC 3.6.3.24
   ATP [cytosol] + H2O [cytosol] + Nickel [extracellular space] => ADP [cytosol] + H+ [cytosol] + Nickel [cytosol] + Phosphate [cytosol]

38. Nitrate transport in via proton symport
   Nitrate [cytosol] + H+ [extracellular space] => H+ [cytosol] + Nitrate [extracellular space]

39. O-antigen unit (O5) translocase
   H+ [periplasm] + Undecaprenyl diphosphate galactose-rhamnose-mannose-abequose-acetyl [cytosol] => H+ [cytosol] + Undecaprenyl diphosphate galactose-rhamnose-mannose-abequose-acetyl [periplasm]

40. O-antigen unit (O5) translocase
   Undecaprenyl diphosphate galactose-rhamnose-mannose-abequose-acetyl [periplasm] => Undecaprenyl diphosphate galactose-rhamnose-mannose-abequose-acetyl [extracellular space]

41. Octadecanoate transport via proton symport
   H+ [periplasm] + Octadecanoate (n-C18:0) [periplasm] => H+ [cytosol] + Octadecanoate (n-C18:0) [cytosol]

42. PACt2r
   H+ [extracellular space] + Phenylacetic acid [extracellular space] <=> H+ [cytosol] + Phenylacetic acid [cytosol]

43. D O Phosphoserine transport inout via proton symport
   H+ [extracellular space] + D-O-Phosphoserine [extracellular space] <=> H+ [cytosol] + D-O-Phosphoserine [cytosol]

44. Putrescine transport via ABC system, EC 3.6.3.31
   ATP [cytosol] + H2O [cytosol] + Putrescine [extracellular space] => ADP [cytosol] + H+ [cytosol] + Phosphate [cytosol] + Putrescine [cytosol]
   Genes: WP_034839126.1 and WP_045085374.1 and WP_045085375.1 and WP_084228701.1

45. D-ribose transport via ABC system, EC 3.6.3.17
   ATP [cytosol] + H2O [cytosol] + D-Ribose [extracellular space] => ADP [cytosol] + H+ [cytosol] + Phosphate [cytosol] + D-Ribose [cytosol]
   Genes: WP_034840336.1 and WP_034844212.1 and WP_045085851.1

46. Riboflavin transport in via proton symport
   H+ [extracellular space] + Riboflavin [extracellular space] => H+ [cytosol] + Riboflavin [cytosol]
   Genes: WP_084228878.1

47. Spermidine transport via ABC system, EC 3.6.3.31
   ATP [cytosol] + H2O [cytosol] + Spermidine [extracellular space] => ADP [cytosol] + H+ [cytosol] + Phosphate [cytosol] + Spermidine [cytosol]
   Genes: WP_034839126.1 and WP_045085374.1 and WP_045085375.1 and WP_084228701.1

48. Sulfur diffusion
   Sulfur [extracellular space] <=> Sulfur [cytosol]
   Genes: none (spontaneous)

49. Sulfate transport via ABC system, EC 3.6.3.25
   ATP [cytosol] + H2O [cytosol] + Sulfate [extracellular space] => ADP [cytosol] + H+ [cytosol] + Phosphate [cytosol] + Sulfate [cytosol]

50. Trehalose  transport via ABC system
   ATP [cytosol] + H2O [cytosol] + Trehalose [extracellular space] => ADP [cytosol] + H+ [cytosol] + Phosphate [cytosol] + Trehalose [cytosol]
   Genes: WP_034840336.1 and WP_034844212.1 and WP_045085851.1

51. Uracil transport in via proton symport
   H+ [extracellular space] + Uracil [extracellular space] => H+ [cytosol] + Uracil [cytosol]
   Genes: WP_034836748.1

52. Xylotriose ABC transport
   ATP [cytosol] + H2O [cytosol] + Xylotriose [extracellular space] => ADP [cytosol] + H+ [cytosol] + Phosphate [cytosol] + Xylotriose [cytosol]

53. D-xylose transport via ABC system
   ATP [cytosol] + H2O [cytosol] + D-Xylose [extracellular space] => ADP [cytosol] + H+ [cytosol] + Phosphate [cytosol] + D-Xylose [cytosol]
   Genes: (WP_034840336.1 and WP_034844212.1 and WP_045085851.1) or (WP_034843499.1 and WP_045085869.1 and WP_045086076.1)

54. Oligo-xylan ABC transport
   ATP [cytosol] + H2O [cytosol] + Xylan (4 backbone units, 1 glcur side chain) [extracellular space] => ADP [cytosol] + H+ [cytosol] + Phosphate [cytosol] + Xylan (4 backbone units, 1 glcur side chain) [cytosol]

55. Xylobiose ABC transport
   ATP [cytosol] + H2O [cytosol] + Xylobiose [extracellular space] => ADP [cytosol] + H+ [cytosol] + Phosphate [cytosol] + Xylobiose [cytosol]

56. Zinc transport via ABC system, EC 3.6.3.5
   ATP [cytosol] + H2O [cytosol] + Zinc [extracellular space] => ADP [cytosol] + H+ [cytosol] + Phosphate [cytosol] + Zinc [cytosol]
   Genes: WP_034836848.1 and WP_045085632.1 and WP_084228792.1

Subsystem: Transport